Fragile X syndrome (part 1 of 2)
Organism: Mus musculus. WikiPathways WP4549.
This pathway was inferred from Homo sapiens pathway WP4549.gpml (WP4549_r141727) with a 95.0% conversion rate.
Classified as: fragile X syndrome; brain disease pathway; neuron; disease pathway; autism spectrum disorder

Fragile X syndrome (FXS) is a monogenetic disorder caused by a mutation in the FMR1 gene and the most common form of inherited intellectual disability and autism spectrum disorder (ASD). Patients with FXS show a range of typical physical features such as macro-orchidism in males, a long and narrow face, large and protruding ears, and hyperextensible joints. Common comorbidities of FXS are neuropsychiatric disorders such as hyperactivity, depression and anxiety. 
The mutation of FMR1 in FXS disrupts production of the FMR1 gene product, the fragile mental retardation protein (FMRP). The main function of FMRP is to locally act as a translational repressor for target mRNAs and thereby regulate de novo protein synthesis and ultimately synaptic plasticity. FMRP, together with the mTOR pathway and the ERK pathway regulates expression of target mRNAsn mediated by stimulation of Group I metabotropic glutamate receptors (mGluR) and thereby regulate  α-amino-3-hydroxy-5-methyl-4-isoxazolepropionic acid receptor (AMPAR) internalisation and thus long term depression (LTD).  LTD is a form of synaptic plasticity which is involved in learning and memory. Lack of FMRP leads to exaggerated mGluR dependant LTD, which accounts for most of FXS pathogenesis.

How the pathway is wired:
- Grin2b needs Glutamate
- Grin2b is converted to Grin2b (catalysed by Fyn; PMID 17644144)
- Grin2b binds Dlg4 (PSD-95 (postsynaptic density protein 95) is is recruited and interacts with the NR2 subuni of the NMDA receptor upon NDMAR activation.; PMID 15673435)
- Grin2b leads to Grin2b (dashed line)
- Grin2b stimulates Influx Ca2+
- Grin2b is converted to Grin2b (catalysed by Ptpn5; PMID 17644144)
- Dlg4 binds Syngap1 (Activated PSD-95 directly interacts with synaptic ras GTPase-activating protein (SynGAP); PMID 15673435)
- Influx Ca2+ stimulates (Ppp3ca, Ppp1ca) (Modest activation of NMDAR leads to repeated occurance of a small Ca2+ influx which leads to the activation of NMDA dependant protein phosphatases, protein phosphatase 1 and Calcineurin; PMID 22510460)
- Influx Ca2+ stimulates Camk2b (Maximal influx of Ca2+ through strong activation NMDAR activates PICK1 (Protein Interacting with C Kinase - 1); PMID 22510460)
- CLTCL1:Cltc:Cltb:Clta complex binds Ap2a1:Ap2b1:Ap2s1:Ap2m1 complex
- Ap2a1:Ap2b1:Ap2s1:Ap2m1 complex binds Grin2b (AP2 binds to tyrosine-based internalization motif (YELK) which contains the Y1472 site which results in clathrin mediated endocytosis of NR2B (GRIN2B); PMID 17644144)
- (Grm5, Grm1) needs Glutamate
- (Grm5, Grm1) stimulates Endocannabinoids (Group I mGluR activation stimulates eCB signalling and leads to actovation and mobilization of endocannabinoids which inhibit the release of GABA.; PMID 30402088)
- (Grm5, Grm1) stimulates Plcb1 (Group I mGluRs are coupled to PLC (Phospholipase C) through Gαq. Activation of mGluR by glutamate leads to activation of PLC which triggers the PLC signalling pathway)
- (Grm5, Grm1) modifies Homer1 (mGluR is bound to HOMER which mediates activation of the PI3K-Akt-mTOR pathway; PMID 18184796)
- (Grm5, Grm1) stimulates Src
- Endocannabinoids stimulates Cnr1 (mGluR mediated mobilization of endocannabinoids activates cannabinoid receptor 1(CNR1) on the presynaptic cholecystokinin interneuron terminal located in the hippocampus. This in turn suppresses GABA release.; PMID 20410124)
- Cnr1 inhibits γ-aminobutyric acid (Activation adn mobilization of endocannabinoids through mGluR activation negatively regulates GABA release from the synapse.; PMID 30402088)
- Homer1 binds Agap2 (Homer mediates the association between type I mGluR to PIKE-L; PMID 14676271)
- Agap2 binds Pik3cb (PIKE-L (Phosphatidylinositol 3-kinase enhancer) binds to PI3K and stimulates PI3K's kinase activity; PMID 14676271)
- Src modifies Raf1 (Scr is activated through mGluR and can activate the ERK pathway through RAF1; PMID 19602257)
- (Grm5, Grm1) leads to Audiogenic seizures
- (Grm5, Grm1) leads to Enteric innervation of the ileum
- (Grm5, Grm1) leads to Neocortical layer 5 neurons
- (Grm5, Grm1) leads to Suprachiasmatic nucleus
- (Grm5, Grm1) leads to Corticostriatal synapse
- (Grm5, Grm1) leads to C-fiber innervation
- (Grm5, Grm1) leads to Anterior cingulate cortex
- Homer1 binds (Grm5, Grm1)
- 2xPrkaca:2xPrkar1a complex binds Akap5
- Akap5 binds Dlg4
- Dlg4 binds Gria1
- Shank1 binds Homer1 (Shank, a major scaffolding protein in the PSD, binds to the EVH1 domain of the Homer protein, together they form a mesh-like structure and are involved the recruitment of proteins at the synapse and are required for structural integrity of dendritic spines.; PMID 19345194)
- Ppp3ca binds Dnm1 (Calcineurin-dynamin 1 interaction is essential from AMPA clathrin-mediated receptor endocytosis. The formation of the calcineurin-dynamin 1 complex is dependent on Ca2+ influx.; PMID 10473536)
- Dnm1 stimulates CLTCL1:Cltc:Cltb:Clta complex (Calcineurin/Dynamin 1 complex stimulates clathrin-mediated endocytosis of AMPAR; PMID 10473536)
- CLTCL1:Cltc:Cltb:Clta complex binds Ap2a1:Ap2b1:Ap2s1:Ap2m1 complex (Clathrin mediates AMPAR endocytosis by binding to AP-2 complex. AP-2 complex is bound to AMPAR and recruits clathrin to the receptor to form a clathrin-coated vesicle containg AMPAR.; PMID 29410531)
- Ap2a1:Ap2b1:Ap2s1:Ap2m1 complex binds Gria2:Gria1 complex (Adaptor protein 2 (AP2) interacts with AMPAR and mediates recruitment of clathrin and clathrin-mediated endocytosis of AMPAR.; PMID 30364226)
- Gria2:Gria1 complex is converted to Gria2:Gria1 complex (catalysed by Camk2b; PMID 22510460)
- Gria2:Gria1 complex leads to Gria2 (stimulated by (Sh3gl1, Dnm2, Sh3gl3); dashed line; AMPAR internaliztion/endocytosis is clathrin mediated and activated through NMDAR stimulation. Local protein synthesis of postsynaptic, dendritic localized mRNAs, regulated through mGluR receptor activation and FMRP regulation, results in internalization of AMPAR, which is a key step in mGluR-mediated long term depression (LTD).; PMID 22017584)
- Gria2:Gria1 complex is converted to Gria2:Gria1 complex (catalysed by Ptpn5, (Ppp3ca, Ppp1ca); PMID 20188650, 22510460)
- Gria2 leads to Gria2:Gria1 complex (dashed line; AMPAR receptors can be recycled and re-inserted into the membrane)
- PIP2 cleaves Dag1 (catalysed by (Plcb1, Plcg1); PMID 27239350)
- PIP2 cleaves Itpr1
- Dag1 modifies Prkca
- Prkca modifies Raf1 (mGluR activation leads to activation of the PLC pathway which induces release of Ca2+ and PKC. PKC will phohsphorylate and activate RAF1 and tehereby activate RAF1 and thus the ERK pathway; PMID 30447757)
- Itpr1 stimulates Camk1 (with release of Ca2+; Generation of IP3 from PIP2 via PLC lead to the release of intracellular Ca2+. This leads to the activation CaM (Ca2+-calmodulin) dependant pathways; PMID 27239350)
- Camk1 modifies cAMP
- Camk1 stimulates Camk4 (CaM phosphorylates CAMIV; PMID 27239350)
- cAMP modifies Prkca (mGluR activation leads to activation of the PLC IP3 pathway to release Ca2+ and activate PKC alpha which phohphorylates AMPAR subunit GluA2 at Ser880 and induces endocytosis of AMPAR; PMID 27847432)
- cAMP binds 2xPrkaca:2xPrkar1a complex (Elevated cAMP levels lead to the activation of cAMP dependant protein kinase (PKA); PMID 16125054)
- cAMP is converted to Defective cAMP production
- Prkca binds Pick1 (PKCα is recruited by PICK1 and binds to the PDZ domain of PICK1 and subsequently phosphorylates GluR2 subunit of AMPAR. Phosphorylation of GluR2 by PKCα is necessary for PICK1 binding, since GRIP and PICK1 have the same binding site on the domain and GRIP dissociation is necessary for PICK1 binding and consequent endocytosis of AMPAR; PMID 16055064)
- Pick1 binds Gria2:Gria1 complex (PICK1 recruits PKCα which phophorylates AMPAR subunit GluA2 at Ser880 and thereby dissociates GRIP from AMPAR allowing PICK1 to bind to the GluA2. PICK1/GluA2 interaction induces AMPAR endocytosis.; PMID 20188650, 16055064)
- 2xPrkaca:2xPrkar1a complex modifies Rap1gap
- Rap1gap modifies Braf
- Ntrk2 needs Bdnf
- Ntrk2 modifies Plcg1 (Activated TrkB (tyrosine kinase B) recruits and activates PLC, this triggers PLC intracellular cascades; PMID 20186705)
- Ntrk2 binds (Shc1, Grb2, Ptpn11) (Activation of TrkB and thus autophosphorylation of its Try515 site recruits and phosphorylates Shc. Subsequently, Shc interacts with the adapotor protein Grb2 which recruits and activates SOS (a GEF).; PMID 20186705)
- (Shc1, Grb2, Ptpn11) binds Sos1
- (Shc1, Grb2, Ptpn11) modifies Gab1 (Activation of TrkB recruits and activates Shc and adaptor protein Gbr2. PI3K is activated via Gbr2 through Gab1.; PMID 20186705, 16939974)
- Gab1 stimulates Pik3cb (PI3K is activated via Gbr2 through Gab1 by a TrkB dependant manner.; PMID 16939974)
- Map1b binds Grip2:Grip1 complex (MAP1b interacts with GRIP and sequesters GRIP and associated AMPAR from the synaptic surface; PMID 20188650)
- Grip2:Grip1 complex binds Gria2:Gria1 complex (Glutamate Receptor Interacting Protein (GRIP) interacts with AMPAR binding protein (ABP or GRIP2) to anchor AMPARs at synaptic and intracelluar membranes, thereby inhibiting AMPAR internalization.; PMID 16055064)
- mGluR-LTP leads to Amygdala
- Eif4ebp2 is converted to Eif4ebp2 (catalysed by Akt1s1:Deptor:Telo2:Rptor:Mlst8:Mtor:Tti1 complex; PMID 14585353)
- Eif4ebp2 inhibits Eif4g1:Eif4e:Eif4a1 complex (4E binding protein (4E-BP) associates with eIF4E, thereby inhibits the assembly of the eIF4F complex and represses translation; PMID 9472019)
- Creb1 is converted to Creb1 (catalysed by Camk4, 2xPrkaca:2xPrkar1a complex; PMID 27239350)
- Creb1 stimulates Fmr1 (Phosphorylated CREB initiates CREB-dependant transcription of the FMR1 gene, thereby CREB upregulates FMRP (FMR1 gene product); PMID 27239350)
- Fmr1 -> Fmr1 (transcription/translation)
- Fmr1 binds MAPB1 (PMID 19968948)
- Fmr1 is converted to Fmr1 (catalysed by Rps6kb1; PMID 18474609)
- MAPB1 binds Akt1s1:Deptor:Telo2:Rptor:Mlst8:Mtor:Tti1 complex (PMID 19968948)
- Akt1s1:Deptor:Telo2:Rptor:Mlst8:Mtor:Tti1 complex stimulates Rps6kb1 (mTORC1 phosphorylates and activates S6K1 which induces its kinase activity; PMID 22017584)
- Akt1s1:Deptor:Telo2:Rptor:Mlst8:Mtor:Tti1 complex inhibits Ppp2r5b (with P; Activated mTORC1 phophorylates PP2A, thereby inhibiting PP2A's phopsphatase activity; PMID 22017584)
- Fmr1 inhibits Agap2 (FMRP represses the action PIKE and thereby negatively regulates the mTOR pathway; PMID 20505079)
- Fmr1 inhibits Pik3cb (FMRP represses the action PI3K and thereby negatively regulates the mTOR pathway; PMID 22017584)
- Fmr1 is converted to Fmr1 (catalysed by Ppp2r5b; PMID 14570712)
- Fmr1 binds Cyfip1
- Fmr1 binds Stalled polyribosomes
- Fmr1 binds Dicer1
- Fmr1 stimulates (Gabrd, Abat, Gad1 RNA, Slc6a1, Gad1, Aldh5a1, Gphn, Gabrg2, Gabra1, Gabrb2, Gabra1 RNA, Gabrb2 RNA, Gabrg2 RNA, Gphn RNA, Slc6a1 RNA, Abat RNA, Aldh5a1 RNA)
- Cyfip1 binds Eif4g1:Eif4e:Eif4a1 complex
- Dicer1 binds miR-125b:Ago2:miR-132:miR-196a:Tarbp2 complex (PMID 12368261)
- Mapk1 is converted to Mapk1 (catalysed by (Map2k2, Map2k1); PMID 21167873)
- Mknk1 is converted to Mknk1 (catalysed by Mapk1; PMID 21167873)
- Mknk1 modifies Eif4g1:Eif4e:Eif4a1 complex (Activation of MNK1 phosphorylates eIF4E of the eIF4E-CYFIP1-FMRP inhibitory complex. The phosphorylation of eIF4E releases the CYFIP1-FMRP complex from the mRNA and enables translation; PMID 28859574)
- mGluR-LTD leads to Cerebellar cortex
- mGluR-LTD leads to Hippocampus CA1
- Ptpn5 RNA -> Ptpn5 (transcription/translation)
- Gria1 RNA -> Gria1 (transcription/translation)
- Arc RNA -> Arc (transcription/translation)
- Arc binds (Sh3gl1, Dnm2, Sh3gl3) (ARC interacts with dynamin and isoforms of endophilin (isoform 2 and 3 only) to stimulate AMPAR internalization and thus negatively regulate AMPAR surface expression. Rapid mGluR-mediated synthesis of ARC is required for to maintain decrease in surafce AMPAR and thereby maintaining LTD.; PMID 17088211, 20188650)
- Gria2 RNA -> Gria2 (transcription/translation)
- Map1b RNA -> Map1b (transcription/translation)
- Grin2b -> Grin2b (transcription/translation)
- Gphn RNA -> Gphn (transcription/translation)
- Camk2a RNA -> Camk2a (transcription/translation)
- Camk2a modifies Homer1
- Grin2a -> Grin2a (transcription/translation)
- Slc6a1 RNA -> Slc6a1 (transcription/translation)
- Dlg4 RNA -> Dlg4 (transcription/translation)
- Grin1 -> Grin1 (transcription/translation)
- Abat RNA -> Abat (transcription/translation)
- Dlgap3 RNA -> Dlgap3 (transcription/translation)
- miR-196a inhibits Hoxb8 (PMID 24727796)
- Grm5 RNA -> Grm5 (transcription/translation)
- miR-125b inhibits (Epha4, Grin2a, CDKN2A)
- Shank1 -> Shank1 (transcription/translation)
- Gabrd -> Gabrd (transcription/translation)
- miR-132 inhibits (Arhgap32, Mecp2)
- App RNA -> App (transcription/translation)
- Aldh5a1 RNA -> Aldh5a1 (transcription/translation)
- Eef1a1 RNA -> Eef1a1 (transcription/translation)
- DUSP3 RNA -> DUSP3 (transcription/translation)
- Gad1 RNA -> Gad1 (transcription/translation)
- Cyfip2 RNA -> Cyfip2 (transcription/translation)
- Gabra1 RNA -> Gabra1 (transcription/translation)
- Hcn1 RNA -> Hcn1 (transcription/translation)
- Gabrb2 RNA -> Gabrb2 (transcription/translation)
- Cpt1a RNA -> Cpt1a (transcription/translation)
- Kcnc1 RNA -> Kcnc1 (transcription/translation)
- Gabrg2 RNA -> Gabrg2 (transcription/translation)
- Slc16a1 RNA -> Slc16a1 (transcription/translation)
- Kcnd2 RNA -> Kcnd2 (transcription/translation)
- Aldh3a2 RNA -> Aldh3a2 (transcription/translation)
- Dysregulation of GABAergic synaptic transmission leads to Subiculum
- Dysregulation of GABAergic synaptic transmission leads to Somatosensory cortex
- Dysregulation of GABAergic synaptic transmission leads to Hippocampus CA1
- Dysregulation of GABAergic synaptic transmission leads to Striatum
- Dysregulation of GABAergic synaptic transmission leads to Basolateral amygdala
- Mmp9 RNA -> Mmp9 (transcription/translation)
- Abcd3 RNA -> Abcd3 (transcription/translation)
- Eps8l1 RNA -> Eps8l1 (transcription/translation)
- Tecr RNA -> Tecr (transcription/translation)
- Pten RNA -> Pten (transcription/translation)
- Pten inhibits (Gabrg2, Gabra1, Gabrb2, Gabra1 RNA, Gabrb2 RNA, Gabrg2 RNA)
- NMDA receptor stimulates NMDA receptor (Hypofunction in the hippocampal dentate gyrus may partly contribute to cognitive impairments in FXS.; PMID 30705620)
- Group I mGluR leads to Group I mGluR (Enhanced Group I mGluR activity has been reported in FMR1 KO animal models. Overactivation of GluR1/5 mediate most symptomes of FXS.; FXS symptoms linked with Group I mGluR overactivation are illustrated in the above red box)
- [PI3K-Akt-mTOR pathway] leads to [PI3K-Akt-mTOR pathway] (FMRP negatively regulates the mTOR pathway through inhibition of PIKE and PI3K. In FXS, FMRP is lost, this leads to suppression of the negative feedback given to the mTOR pathway and leads to upregulation of PIKE and PI3K. Altogether, the mTOR signalling pathway is upregulated.)
- Kras is converted to Kras (catalysed by Sos1)
- Kras is converted to Kras (catalysed by Nf1, Syngap1; PMID 15673435)
- Kras stimulates Pik3cb (Activation of PI3K through activated Ras mediated by the TrkB signalling pathway; PMID 16939974)
- Kras binds Raf1 (Activated, GTP bound Ras, recruits RAF1, BRAF and ARAF, the MAP3K (MAP kinase kinase kinase) trier of the cascade, and stimulates their protein kinase activity; PMID 11237210, 21167873)
- Kras binds Braf (Activated, GTP bound Ras, recruits RAF1, BRAF and ARAF, the MAP3K (MAP kinase kinase kinase) trier of the cascade, and stimulates their protein kinase activity; PMID 21167873)
- Kras binds Araf (Activated, GTP bound Ras, recruits RAF1, BRAF and ARAF, the MAP3K (MAP kinase kinase kinase) trier of the cascade, and stimulates their protein kinase activity; PMID 21167873)
- PIP2 is converted to PIP3 (catalysed by Pik3cb; PMID 14585353)
- PIP3 is converted to PIP2 (catalysed by Pten; PMID 14585353)
- PIP3 binds Pdk1 (PIP3 recruits PDK1 and Akt to the membrane; PMID 14585353)
- Pdk1 modifies Akt1 (PDK1 phosphorylates and activates Akt; PMID 14585353)
- Akt1 binds Tsc2 (AKT directly phosphorylates TSC2 on Ser939, Ser981 and Thr1462. This leads to inactivation of TSC2, which inhibits its GAP (GTPase-accelerating protein) activity; PMID 27889578)
- Rheb is converted to Rheb
- Rheb is converted to Rheb (inhibited by Tsc1:Tsc2:Tbc1d7 complex; PMID 27889578)
- Rheb stimulates Akt1s1:Deptor:Telo2:Rptor:Mlst8:Mtor:Tti1 complex (Through inhibition of the TSC complex and thus conversion of RHEB-GTP to RHEB-GDP, there is accumulation of RHEB-GTP which stimulates and activates mTORC1.; PMID 27889578)
- mTORC1 leads to mTORC1 (Increased activation of mTOR due to upregulation of PIKE and PI3K (negative feedback from experted on PIKE and PI3K by FMRP is abolished))
- (Map2k2, Map2k1) is converted to (Map2k2, Map2k1) (catalysed by DUSP3, Ptpn5)
- (Map2k2, Map2k1) is converted to (Map2k2, Map2k1) (catalysed by Braf, Araf, Raf1; PMID 21167873)
- AMPAR internalization is converted to AMPAR internalization
- Epha4 leads to Epha4
- Grin2a leads to Grin2a
- GABA A receptor subunits leads to GABA A receptor subunits (Loss of FMRP has as a consequence, reduced expression of GABA A receptors. GABA A receptor deficiency leads to the occurence of epileptic seizure in FXS.; PMID 24044036)
- CDKN2A leads to CDKN2A

Also drawn, without a connecting line: Gria1:Gria2 complex; Grm1; Grm5; Ppp1ca; Shc1; Ptpn11; Grb2; Map2k1; Map2k2; Sh3gl3; Sh3gl1; Dnm2; Arhgap32; Hoxb8; Mecp2

Members (119): Cnr1, Src, Gabrd, Grin2a, Eef1a1, Kcnd2, Dusp3, Hcn1, Fyn, Mmp9, Kcnc1, Eps8l1, Grm5, Cyfip2, Homer1, Abat, Bdnf, Ap2a1, Plcb1, Gad1, Ppp3ca, Grip2, Creb1, Dlg4, Slc6a1, Prkca, Prkaca, Eif4g1, Aldh5a1, Shc1, Gria1, Cltc, Ap2b1, Cpt1a, Ptpn5, Grb2, Cltb, Gphn, Grip1, Gria2, App, Camk4, Ptpn11, Ap2s1, Ago2, Akap5, Gabrg2, Camk1, Arhgap32, Gab1, Gabra1, Dnm1, Dicer1, Ap2m1, Pick1, Dag1, Grin2b, Gabrb2, Ntrk2, Slc16a1, Clta, Syngap1, Itpr1, Ppp1ca, Plcg1, Camk2b, Shank1, Dlgap3, Map2k2, Fmr1, Map1b, Arc, Mknk1, Rps6kb1, Mapk1, Kras, Cyfip1, Akt1s1, Map2k1, Camk2a, Sos1, Ppp2r5b, Eif4ebp2, Raf1, Nf1, Eif4e, Deptor, Telo2, Rptor, Mlst8, Mtor, Pik3cb, Tti1, Rheb, Grm1, Pdk1, Agap2, Pten, Tsc1, Akt1, Tsc2, Tbc1d7, Aldh3a2, Abcd3, Tecr, Prkar1a, Sh3gl1, Dnm2, Eif4a1, Tarbp2, Mecp2, Epha4, Cdkn2a, Hoxb8, Braf, Araf, Sh3gl3, Grin1, Rap1gap

Compounds: Glutamate (CHEBI:14321), cAMP (CHEBI:17489), γ-aminobutyric acid (CHEBI:16865), PIP2 (CHEBI:18348), Endocannabinoids (CHEBI:67197), PIP3 (CHEBI:16618)

Linked pathways: BDNF-TrkB signaling; PI3K-Akt-mTOR pathway; CAMKIV-CREB pathway; MEK-ERK-Mnk1 pathway
Diagram labels: AP-2; Clathrin; Upregulation; P at Y1472; Downregulation; Deletion; PKA; NMDAR LTP; Overactivation; NMDAR insertion; NMDAR internalization; Hypofunction; NMDAR LTD; GDP; NMDA receptor pool; AMPA receptor; TrkB receptor; GTP; TSC complex; P at Thr308; AMPAR exocytosis; P at Ser500; eIF4F complex; AMPA receptor pool; LTD proteins; Receptor subunits; GABAergic synapse components; RISC complex; NMDAR subunits; Other targets; Lipid and glucose metabolism; Dysregulated metabolic homeostasis
Notes on components:
- Fyn: Tyrosine-protein kinase Fyn (FYN) is a member of the Src family of tyrosine kinases which is involved in the regulation of brain function.
- Homer1: The short splice variant of Homer, Homer1a, competes with Homer 1 for the binding site on mGluR. In FXS mouse model, Homer1a has been shown to associate more with mGluR than Homer1, thereby it disrupts mGluR signalling and causes constitutive, agonist-independent activity of Group I mGluR.
- Abat: 4-aminobutyrate aminotransferase (ABAT) is involved in GABA catabolism.
- [PI3K-Akt-mTOR pathway]: Activation of mTOR pathway is required for mGlur-LTD. mTOR activation is believed to sustain the increase in overall rate of mRNA translation at the synapse.
- Grip2: Glutamate receptor-interacting protein 2 (GRIP2) also called AMPAR binding protein (ABP) interacts with GRIP1 to regulate AMPAR trafficking
- Dlg4: postsynaptic density protein 95 (PSD-95 also known as SAP-90, encoded by the gene DLG4) is a PSD scaffolding protein, located at synapses, which is involved in the modulation of AMPAR ineternalization, stabilization of dendritic spines and synaptic strength. Translation of PSD-95 is negatively regulated by FMRP and miR-125a and positively regulated by mGluR activation. PSD-95 anchors synaptic proteins at the membrane and thus plays a cruicial role in synaptic plasticity and NMDAR-dependant LTP. In that sense, PSD-95 has a binary role, it serves as a structural scaffold which anchors AMPARs at the synapse. It also acts as a signalling scaffold required for LTD.
- Slc6a1: Sodium- and chloride-dependent GABA transporter 1 (SLC6A1 or GAT-1) has a function in GABA reuptake in the cortex, cerebellum and the whole forebrain. GAT-1 ends GABA action by removing GABA from the synaptic cleft and restoring it to presynaptic terminals.
- Gad1: Glutamate decarboxylase 1 (GAD1) encoded an enzyme (glutamic acid decarboxylase) that has a role in γ-aminobutyric acid (GABA) synthesis. The enzyme catalyzes the production of GABA from L-glutamic acid.
- [MEK-ERK-Mnk1 pathway]: Activation of ERK pathway is required for mGlur-LTD. ERK activation is thought to control the activation of specific mRNAs such as the LTD proteins.
- Aldh5a1: aldehyde dehydrogenase 5 family member A1 (ALDHA1) and encodes encodes a mitochondrial NAD(+)-dependent succinic semialdehyde dehydrogenaseis that is involved in the catalysis of GABA.
- γ-aminobutyric acid: γ-aminobutyric acid (GABA) is the major inhibitory neurotransmitter in the central nervous system.
- Prkaca: Exact subunits which make up PKA in thus pathway could not be found. PKA is made up of 2 regulary subunits and 2 catalytic subunits. Because no information on the composition of subunits in this case could have been found, subunits A have been used for regulatory and catalytic parts of PKA.